Guanine degradation in Parasitella parasitica

Class: Purine metabolism. Proteins placed by automatic annotation (unreviewed entries).

Sub-pathway: xanthine from guanine
Step 1 of 1: guanine deaminase (EC 3.5.4.3). Genes: PARPA_09068.1 scaffold 35524 (A0A0B7NIU4)
  guanine + H2O + H(+) = xanthine + NH4(+) [RHEA:14665]
